MapMan bin: DNA damage response > nucleotide excision repair (NER) > multi-functional TFIIh complex > core module > subunit TFB5
Species: Oryza alta
Database: MapMan bin assignment (PLAZA 5.0)
Identifier: 14.6.3.2.7
Parent bin: DNA damage response > nucleotide excision repair (NER) > multi-functional TFIIh complex > core module

Genes assigned to this bin (1):
- GWHGAZTO032391
